D-galactose degradation I (Leloir pathway) in Hypericibacter adhaerens
Subsystem of Hypericibacter-adhaerens (paromita98/RECONSTRUCTION-OF-GENOME-SCALE-METABOLIC-MODEL), a genome-scale metabolic model of Hypericibacter adhaerens. It holds 10 reactions.

reaction | equation | compartment | EC | gene rule | PMID
rxn00214_c0: UDPglucose 4-epimerase | UDP-glucose <=> UDP-galactose | cytosol | 5.1.3.2 | - | -
rxn00295_c0: UDP-N-acetyl-D-glucosamine 4-epimerase | UDP-N-acetylglucosamine <=> UDP-N-acetyl-D-galactosamine | cytosol | 5.1.3.7 | - | -
rxn00704_c0: alpha-D-Glucose 1-phosphate 1,6-phosphomutase | Glucose-1-phosphate <=> D-glucose-6-phosphate | cytosol | 5.4.2.2, 2.7.5.1 | - | -
rxn00778_c0: D-Ribose 1,5-phosphomutase | Ribose 1-phosphate <=> ribose-5-phosphate | cytosol | 5.4.2.2, 2.7.5.1 | - | -
rxn01171_c0: D-glucose 1-epimerase | D-Glucose <=> beta-D-Glucose | cytosol | 5.1.3.3 | - | -
rxn02138_c0: dTDPglucose 4-epimerase | dTDPglucose <=> dTDP-galactose | cytosol | 5.1.3.2 | - | -
rxn02379_c0: alpha-D-Hexose 1-phosphate 1,6-phosphomutase | alpha-D-Hexose 1-phosphate <=> alpha-D-Hexose 6-phosphate | cytosol | 5.4.2.2, 2.7.5.1 | - | -
rxn08582_c0: aldose-1-epimerase | beta D-Galactose <=> Galactose | cytosol | 5.1.3.3 | - | -
rxn12204_c0: alpha-D-glucose 1,6-phosphomutase | Glucose-1-phosphate <=> beta-D-Glucose 6-phosphate | cytosol | 5.4.2.2, 2.7.5.1 | - | -
rxn15115_c0: D-Ribose 1,5-phosphomutase | Ribose 1-phosphate <=> alpha-D-Ribose 5-phosphate | cytosol | 5.4.2.2, 2.7.5.1 | - | -